Organism: Marchantia polymorpha
Source: MapMan bin assignment (PLAZA 5.0)

Subunit alpha (1):
Mapoly0005s0206

Subunit beta (1):
Mapoly0052s0126

MapMan bin: Lipid metabolism > fatty acid biosynthesis > acetyl-CoA generation > plastidial pyruvate dehydrogenase complex > E1 pyruvate dehydrogenase subcomplex
Identifier: 5.1.2.2.1
Parent bin: Lipid metabolism > fatty acid biosynthesis > acetyl-CoA generation > plastidial pyruvate dehydrogenase complex
Child terms with annotated genes: Lipid metabolism > fatty acid biosynthesis > acetyl-CoA generation > plastidial pyruvate dehydrogenase complex > E1 pyruvate dehydrogenase subcomplex > subunit alpha (1); Lipid metabolism > fatty acid biosynthesis > acetyl-CoA generation > plastidial pyruvate dehydrogenase complex > E1 pyruvate dehydrogenase subcomplex > subunit beta (1)
